# Inositol phosphate metabolism - Aegilops tauschii (wheat D)
KEGG pathway ats00562
Organism: Aegilops tauschii (wheat D) (Eukaryotes > Plants > Monocots > Grass family)
Genes are placed on KEGG's reference pathway by orthology. The organism may not use every step.
Class: Metabolism > Carbohydrate metabolism

Inositol phosphate metabolism, Ins(1,3,4)P3 => phytate (module M00132, complete in this genome):
1. 1D-myo-Inositol 1,3,4-trisphosphate => 1D-myo-Inositol 1,3,4,6-tetrakisphosphate. ATP + 1D-myo-Inositol 1,3,4-trisphosphate <=> ADP + 1D-myo-Inositol 1,3,4,6-tetrakisphosphate (R03429, EC 2.7.1.159). Catalysed by inositol-1,3,4-trisphosphate 5/6-kinase / inositol-tetrakisphosphate 1-kinase: 109748791, 109759444, 109751093, 109773428, 109732807; inositol-1,3,4-trisphosphate 5/6-kinase: 109764293.
2. 1D-myo-Inositol 1,3,4,6-tetrakisphosphate => 1D-myo-Inositol 1,3,4,5,6-pentakisphosphate. ATP + 1D-myo-Inositol 1,3,4,6-tetrakisphosphate <=> ADP + 1D-myo-Inositol 1,3,4,5,6-pentakisphosphate (R03478, EC 2.7.1.140). Catalysed by inositol-polyphosphate multikinase: 109732235.
3. 1D-myo-Inositol 1,3,4,5,6-pentakisphosphate => Phytic acid. Phytic acid + ADP <=> 1D-myo-Inositol 1,3,4,5,6-pentakisphosphate + ATP (R05202, EC 2.7.1.158). Catalysed by inositol-pentakisphosphate 2-kinase: 109752213.

Inositol phosphate metabolism, PI=> PIP2 => Ins(1,4,5)P3 => Ins(1,3,4,5)P4 (module M00130, partly present):
1. 1-Phosphatidyl-D-myo-inositol => 1-Phosphatidyl-1D-myo-inositol 4-phosphate. ATP + 1-Phosphatidyl-D-myo-inositol <=> ADP + 1-Phosphatidyl-1D-myo-inositol 4-phosphate (R03361, EC 2.7.1.67). Catalysed by phosphatidylinositol 4-kinase A: 109741919; phosphatidylinositol 4-kinase B: 109741550.
2. 1-Phosphatidyl-1D-myo-inositol 4-phosphate => 1-Phosphatidyl-D-myo-inositol 4,5-bisphosphate. ATP + 1-Phosphatidyl-1D-myo-inositol 4-phosphate <=> ADP + 1-Phosphatidyl-D-myo-inositol 4,5-bisphosphate (R03469, EC 2.7.1.68). Catalysed by 1-phosphatidylinositol-4-phosphate 5-kinase: 109775873, 109753061, 109781708, 109782958, 109753230, 109779947, 109756902, 109757525, 109736820, 109749224, 109762696, 109765709.
3. 1-Phosphatidyl-D-myo-inositol 4,5-bisphosphate => D-myo-Inositol 1,4,5-trisphosphate. 1-Phosphatidyl-D-myo-inositol 4,5-bisphosphate + H2O <=> D-myo-Inositol 1,4,5-trisphosphate + 1,2-Diacyl-sn-glycerol (R03435, EC 3.1.4.11). Catalysed by phosphatidylinositol phospholipase C, delta: 109738024, 109738751, 109747792, 109756963, 109771034, 109762675.
4. D-myo-Inositol 1,4,5-trisphosphate => 1D-myo-Inositol 1,3,4,5-tetrakisphosphate. Reaction R03433. No gene is listed for this step.

Further reactions:
1D-myo-Inositol 1,3,4-trisphosphate => D-myo-Inositol 3,4-bisphosphate. 1D-myo-Inositol 1,3,4-trisphosphate + H2O <=> D-myo-Inositol 3,4-bisphosphate + Orthophosphate (R03427, EC 3.1.3.57). Catalysed by 3'(2'), 5'-bisphosphate nucleotidase / inositol polyphosphate 1-phosphatase: 109770883, 109734469, 109732486.
1D-myo-Inositol 3-phosphate => myo-Inositol. 1D-myo-Inositol 3-phosphate + H2O <=> myo-Inositol + Orthophosphate (R01187, EC 3.1.3.25). Catalysed by myo-inositol-1(or 4)-monophosphatase: 109748290; inositol-phosphate phosphatase / L-galactose 1-phosphate phosphatase: 109738639; inositol-phosphate phosphatase / L-galactose 1-phosphate phosphatase / histidinol-phosphatase: 109768500.
1-Phosphatidyl-D-myo-inositol => Inositol 1-phosphate. 1-Phosphatidyl-D-myo-inositol + H2O <=> Inositol 1-phosphate + 1,2-Diacyl-sn-glycerol (R03332, EC 3.1.4.11, 3.1.4.3). Catalysed by phospholipase C: 109777514, 109747180, 109767204, 109737151, 109759365; phosphatidylinositol phospholipase C, delta: 109738024, 109738751, 109747792, 109756963, 109771034, 109762675.
Inositol 1-phosphate => myo-Inositol. Inositol 1-phosphate + H2O <=> myo-Inositol + Orthophosphate (R01185, EC 3.1.3.25). Catalysed by myo-inositol-1(or 4)-monophosphatase: 109748290; inositol-phosphate phosphatase / L-galactose 1-phosphate phosphatase: 109738639; inositol-phosphate phosphatase / L-galactose 1-phosphate phosphatase / histidinol-phosphatase: 109768500.
3-Oxopropanoate => Acetyl-CoA. 3-Oxopropanoate + CoA + NAD+ <=> Acetyl-CoA + CO2 + NADH + H+ (R00705, EC 1.2.1.18, 1.2.1.27). Catalysed by malonate-semialdehyde dehydrogenase (acetylating) / methylmalonate-semialdehyde dehydrogenase: 109736828.
3-Oxopropanoate => Acetyl-CoA. 3-Oxopropanoate + CoA + NADP+ <=> Acetyl-CoA + CO2 + NADPH + H+ (R00706, EC 1.2.1.18). Catalysed by malonate-semialdehyde dehydrogenase (acetylating) / methylmalonate-semialdehyde dehydrogenase: 109736828.
Glycerone phosphate => D-Glyceraldehyde 3-phosphate. D-Glyceraldehyde 3-phosphate <=> Glycerone phosphate (R01015, EC 5.3.1.1). Catalysed by triosephosphate isomerase (TIM): 109777965, 109778198, 109756737.
myo-Inositol => D-Glucuronate. myo-Inositol + Oxygen <=> D-Glucuronate + H2O (R01184, EC 1.13.99.1). Catalysed by inositol oxygenase: 109750437.
myo-Inositol => 1-Phosphatidyl-D-myo-inositol. CDP-diacylglycerol + myo-Inositol <=> CMP + 1-Phosphatidyl-D-myo-inositol (R01802, EC 2.7.8.11). Catalysed by CDP-diacylglycerol--inositol 3-phosphatidyltransferase: 109762313.
1-Phosphatidyl-D-myo-inositol => 1-Phosphatidyl-1D-myo-inositol 3-phosphate. ATP + 1-Phosphatidyl-D-myo-inositol <=> ADP + 1-Phosphatidyl-1D-myo-inositol 3-phosphate (R03362, EC 2.7.1.137). Catalysed by phosphatidylinositol 3-kinase: 109774764.
1-Phosphatidyl-1D-myo-inositol 3-phosphate => 1-Phosphatidyl-D-myo-inositol. 1-Phosphatidyl-1D-myo-inositol 3-phosphate + H2O <=> 1-Phosphatidyl-D-myo-inositol + Orthophosphate (R03363, EC 3.1.3.67). Catalysed by phosphatidylinositol-3,4,5-trisphosphate 3-phosphatase and dual-specificity protein phosphatase PTEN: 109747383.
Phosphatidylinositol-3,4,5-trisphosphate => 1-Phosphatidyl-D-myo-inositol 4,5-bisphosphate. Phosphatidylinositol-3,4,5-trisphosphate + H2O <=> 1-Phosphatidyl-D-myo-inositol 4,5-bisphosphate + Orthophosphate (R04513, EC 3.1.3.67). Catalysed by phosphatidylinositol-3,4,5-trisphosphate 3-phosphatase and dual-specificity protein phosphatase PTEN: 109747383.
1-Phosphatidyl-1D-myo-inositol 3-phosphate => 1-Phosphatidyl-1D-myo-inositol 3,5-bisphosphate. ATP + 1-Phosphatidyl-1D-myo-inositol 3-phosphate <=> ADP + 1-Phosphatidyl-1D-myo-inositol 3,5-bisphosphate (R05802, EC 2.7.1.150). Catalysed by 1-phosphatidylinositol-3-phosphate 5-kinase: 109743211, 109759052, 109741036, 109772042, 109744854, 109750550, 109732723, 109736337.
1-Phosphatidyl-1D-myo-inositol 3,5-bisphosphate => 1-Phosphatidyl-1D-myo-inositol 5-phosphate. 1-Phosphatidyl-1D-myo-inositol 3,5-bisphosphate + H2O <=> 1-Phosphatidyl-1D-myo-inositol 5-phosphate + Orthophosphate (R10928, EC 3.1.3.95). Catalysed by myotubularin-related protein 1/2: 109755197, 109752335.
1-Phosphatidyl-1D-myo-inositol 3,5-bisphosphate => 1-Phosphatidyl-1D-myo-inositol 3-phosphate. 1-Phosphatidyl-1D-myo-inositol 3,5-bisphosphate + H2O <=> 1-Phosphatidyl-1D-myo-inositol 3-phosphate + Orthophosphate (R12124, EC 3.1.3.-). Catalysed by phosphatidylinositol 3,5-bisphosphate 5-phosphatase: 109762738, 109755546, 109759556, 109770619.
1-Phosphatidyl-1D-myo-inositol 4-phosphate => 1-Phosphatidyl-D-myo-inositol. 1-Phosphatidyl-1D-myo-inositol 4-phosphate + H2O <=> 1-Phosphatidyl-D-myo-inositol + Orthophosphate (R11680, EC 3.1.3.-). Catalysed by phosphatidylinositol 4-phosphatase: 109779366, 109778721, 109765607.
myo-Inositol => 1D-myo-Inositol 3-phosphate. ATP + myo-Inositol <=> ADP + 1D-myo-Inositol 3-phosphate (R07279, EC 2.7.1.64). Catalysed by 1D-myo-inositol 3-kinase: 109785262.
1D-myo-Inositol 1,4-bisphosphate => myo-Inositol 4-phosphate. 1D-myo-Inositol 1,4-bisphosphate + H2O <=> myo-Inositol 4-phosphate + Orthophosphate (R03393, EC 3.1.3.57). Catalysed by 3'(2'), 5'-bisphosphate nucleotidase / inositol polyphosphate 1-phosphatase: 109770883, 109734469, 109732486.
myo-Inositol 4-phosphate => myo-Inositol. myo-Inositol 4-phosphate + H2O <=> myo-Inositol + Orthophosphate (R01186, EC 3.1.3.25). Catalysed by myo-inositol-1(or 4)-monophosphatase: 109748290; inositol-phosphate phosphatase / L-galactose 1-phosphate phosphatase: 109738639; inositol-phosphate phosphatase / L-galactose 1-phosphate phosphatase / histidinol-phosphatase: 109768500.
D-myo-Inositol 1,4,5-trisphosphate => 1D-myo-Inositol 1,4,5,6-tetrakisphosphate. ATP + D-myo-Inositol 1,4,5-trisphosphate <=> ADP + 1D-myo-Inositol 1,4,5,6-tetrakisphosphate (R05800, EC 2.7.1.151). Catalysed by inositol-polyphosphate multikinase: 109732235.
1D-myo-Inositol 1,4,5,6-tetrakisphosphate => 1D-myo-Inositol 1,3,4,5,6-pentakisphosphate. ATP + 1D-myo-Inositol 1,4,5,6-tetrakisphosphate <=> ADP + 1D-myo-Inositol 1,3,4,5,6-pentakisphosphate (R05801, EC 2.7.1.151). Catalysed by inositol-polyphosphate multikinase: 109732235.
1D-myo-Inositol 1,3,4,5-tetrakisphosphate => D-myo-Inositol 1,4,5-trisphosphate. 1D-myo-Inositol 1,3,4,5-tetrakisphosphate + H2O <=> D-myo-Inositol 1,4,5-trisphosphate + Orthophosphate (R03434, EC 3.1.3.62). Catalysed by multiple inositol-polyphosphate phosphatase / 2,3-bisphosphoglycerate 3-phosphatase: 109744068.
1D-myo-Inositol 1,3,4-trisphosphate => 1D-myo-Inositol 1,3,4,5-tetrakisphosphate. ATP + 1D-myo-Inositol 1,3,4-trisphosphate <=> ADP + 1D-myo-Inositol 1,3,4,5-tetrakisphosphate (R03428, EC 2.7.1.159). Catalysed by inositol-1,3,4-trisphosphate 5/6-kinase / inositol-tetrakisphosphate 1-kinase: 109748791, 109759444, 109751093, 109773428, 109732807; inositol-1,3,4-trisphosphate 5/6-kinase: 109764293.
1D-myo-Inositol 3,4,5,6-tetrakisphosphate <=> 1D-myo-Inositol 1,3,4,5,6-pentakisphosphate. ATP + 1D-myo-Inositol 3,4,5,6-tetrakisphosphate <=> ADP + 1D-myo-Inositol 1,3,4,5,6-pentakisphosphate (R03479, EC 2.7.1.134). Catalysed by inositol-1,3,4-trisphosphate 5/6-kinase / inositol-tetrakisphosphate 1-kinase: 109748791, 109759444, 109751093, 109773428, 109732807.
D-Glucose 6-phosphate <=> 1D-myo-Inositol 3-phosphate (R07324, EC 5.5.1.4). Catalysed by myo-inositol-1-phosphate synthase: 109758133.

Compounds on the reference map, across all species:
Acetyl-CoA; D-Glucose 6-phosphate; Glycerone phosphate; D-Glyceraldehyde 3-phosphate; myo-Inositol; D-Glucuronate; 3-Oxopropanoate; D-Tagaturonate; 1,2-Diacyl-sn-glycerol; 2,4,6/3,5-Pentahydroxycyclohexanone; Inositol 1-phosphate; 1-Phosphatidyl-D-myo-inositol; Phytic acid; 1D-myo-Inositol 1,4-bisphosphate; 1D-myo-Inositol 1,3,4-trisphosphate; D-myo-Inositol 1,4,5-trisphosphate; 1D-myo-Inositol 1,3,4,5-tetrakisphosphate; 1-Phosphatidyl-1D-myo-inositol 4-phosphate; 1D-myo-Inositol 1,3,4,5,6-pentakisphosphate; myo-Inositol 4-phosphate; D-Bornesitol; L-Bornesitol; 1D-myo-Inositol 3-phosphate; D-myo-Inositol 1,3-bisphosphate; D-myo-Inositol 3,4-bisphosphate; 3D-3,5/4-Trihydroxycyclohexane-1,2-dione; 1D-myo-Inositol 1,3,4,6-tetrakisphosphate; 1D-myo-Inositol 3,4,5,6-tetrakisphosphate; 1-Phosphatidyl-1D-myo-inositol 3-phosphate; D-myo-Inositol 1,2,4,5,6-pentakisphosphate; Inositol 1,2,3,5,6-pentakisphosphate; 1-Phosphatidyl-D-myo-inositol 4,5-bisphosphate; Phosphatidylinositol-3,4,5-trisphosphate; scyllo-Inositol; 2-Deoxy-5-keto-D-gluconic acid; 2-Deoxy-5-keto-D-gluconic acid 6-phosphate; 1-Phosphatidyl-1D-myo-inositol 3,4-bisphosphate; 1D-myo-Inositol 1,4,5,6-tetrakisphosphate; 1-Phosphatidyl-1D-myo-inositol 3,5-bisphosphate; 1-Phosphatidyl-1D-myo-inositol 5-phosphate; 5-Deoxy-D-glucuronate; CDP-1L-myo-inositol; Bis(1L-myo-inositol)-3,1'-phosphate 1-phosphate; 1D-chiro-Inositol; 1-Keto-D-chiro-inositol; 3-Dehydro-scyllo-inosose; 5-Dehydro-L-gluconate

Modules complete in this genome:
Inositol phosphate metabolism, Ins(1,3,4)P3 => phytate (M00132)
UDP-GlcA biosynthesis, myo-inositol => GlcA => UDP-GlcA (M00994)

Related pathways:
Glycolysis / Gluconeogenesis; Citrate cycle (TCA cycle); Pentose and glucuronate interconversions; Glycerophospholipid metabolism
